L-tyrosine biosynthesis in Penicillium vulpinum

Class: Amino-acid biosynthesis. Proteins placed by automatic annotation (unreviewed entries).

Sub-pathway: (4-hydroxyphenyl)pyruvate from prephenate (NADP(+) route)
Step 1 of 1: prephenate dehydrogenase (NADP(+)) (EC 1.3.1.13). Genes: PENVUL_c032G04361 (A0A1V6RSP6)
  prephenate + NADP(+) = 3-(4-hydroxyphenyl)pyruvate + CO2 + NADPH [RHEA:21640]
